Dimethylallyl diphosphate biosynthesis in Xylophilus ampelinus

Class: Isoprenoid biosynthesis. Proteins placed by automatic annotation (unreviewed entries).

Sub-pathway: dimethylallyl diphosphate from (2E)-4-hydroxy-3-methylbutenyl diphosphate
Step 1 of 1: 4-hydroxy-3-methylbut-2-enyl diphosphate reductase (EC 1.17.7.4). Genes: ispH (DFQ15_12313, A0A318SIM6)
  dimethylallyl diphosphate + 2 oxidized [2Fe-2S]-[ferredoxin] + H2O = (2E)-4-hydroxy-3-methylbut-2-enyl diphosphate + 2 reduced [2Fe-2S]-[ferredoxin] + 2 H(+) [RHEA:24825]
  isopentenyl diphosphate + 2 oxidized [2Fe-2S]-[ferredoxin] + H2O = (2E)-4-hydroxy-3-methylbut-2-enyl diphosphate + 2 reduced [2Fe-2S]-[ferredoxin] + 2 H(+) [RHEA:24488]
